# DNA replication - Thermoplasmatales archaeon BRNA1
KEGG pathway tar03030
Organism: Thermoplasmatales archaeon BRNA1 (Prokaryotes > Archaea > Thermoplasmatota > unclassified Thermoplasmatales)
Derived from the reference map by orthology, which does not show that the pathway is active here.
Only part of this genome's gene assignments is listed here.
Class: Genetic Information Processing > Replication and repair

Genes:
TALC_00677: DNA primase (bacterial type) [K02316; EC 2.7.7.101]
TALC_01185: Ribonuclease HI [K03469; EC 3.1.26.4]
